A KEGG organism pathway
Organism: Xanthomonas sp. SS (Prokaryotes > Bacteria > other Gammaproteobacteria > Xanthomonas)
Projected from a reference pathway through KEGG orthologs, so not all of it need apply to this organism.

Interactions and regulation (reference wiring, genes placed by orthology):
- Key: -> activation, -| inhibition, => induced expression, =| repressed expression, --- binding, -+- dissociation, ..> indirect effect, -/- lost interaction, ... state change.
- Orthophosphate is linked to HEP74_03119 [phoR] (relation type not given)
- HEP74_03119 [phoR] -> phoB (phosphorylation)
- phoB => HEP74_02681 [ALP]
- Magnesium cation is linked to HEP74_03993 [phoQ] (relation type not given)
- HEP74_03993 [phoQ] -> phoP (phosphorylation)
- phoP => HEP74_00102 [phoN]
- Polymyxin B is linked to HEP74_03993 [phoQ] (relation type not given)
- Potassium cation is linked to envZ (relation type not given)
- envZ -> HEP74_04040 [ompR] (phosphorylation)
- creC -> creB (phosphorylation)
- Potassium cation -> HEP74_03430 [kdpD]
- HEP74_03430 [kdpD] -> HEP74_03429 [kdpE] (phosphorylation)
- HEP74_03429 [kdpE] => HEP74_03433 [kdpA]; HEP74_03431 [kdpC]
- HEP74_00801 [tctE] -> HEP74_00800 [tctD] (phosphorylation)

Genes:
- HEP74_03119: phosphate regulon sensor histidine kinase PhoR [K07636; EC 2.7.13.3]
- phoB (HEP74_03118): two-component system regulatory protein [K07657]
- HEP74_02681: alkaline phosphatase [K01077; EC 3.1.3.1]
- HEP74_02826: alkaline phosphatase [K01113; EC 3.1.3.1]
- [EC:3.1.3.1]
- HEP74_00179: OmpA/MotB domain-containing protein [K02040]
- HEP74_01558: phosphate ABC transporter substrate-binding protein PstS [K02040]
- HEP74_01559: phosphate ABC transporter substrate-binding protein PstS [K02040]
- HEP74_03993: two-component sensor histidine kinase [K07637; EC 2.7.13.3]
- phoP (HEP74_03994): two-component system regulatory protein [K07660]
- HEP74_00102: phosphatase PAP2 family protein [K09474; EC 3.1.3.2]
- envZ (HEP74_04041): Osmolarity sensor protein EnvZ [K07638; EC 2.7.13.3]
- HEP74_04040: DNA-binding response regulator [K07659]
- HEP74_02816: peptidase S1 [K04771; EC 3.4.21.107]
- creC (HEP74_01421): sensory histidine kinase CreC [K07641; EC 2.7.13.3]
- creB (HEP74_01420): DNA-binding response regulator CreB [K07663]
- HEP74_00539: efflux RND transporter periplasmic adaptor subunit [K07799]
- HEP74_00537: rnd superfamily protein [K07788]
- HEP74_00536: AcrB/AcrD/AcrF family protein [K07789]
- HEP74_00423: efflux RND transporter periplasmic adaptor subunit [K18321]
- HEP74_00424: multidrug efflux RND transporter permease subunit [K18322]
- HEP74_00425: multidrug efflux system outer membrane protein [K18323]
- HEP74_02145: flagellin [K02406]
- fliA (HEP74_02185): RNA polymerase sigma factor FliA [K02405]
- motC (HEP74_02189): flagellar motor protein [K02556]
- motA (HEP74_03641): flagellar motor protein MotA [K02556]
- HEP74_03430: sensor histidine kinase KdpD [K07646; EC 2.7.13.3]
- HEP74_03429: DNA-binding response regulator [K07667]
- HEP74_03433: potassium-transporting ATPase subunit KdpA [K01546]
- HEP74_03432: K(+)-transporting ATPase subunit
- HEP74_03431: potassium-transporting ATPase subunit KdpC [K01548]
- HEP74_00801: sensor histidine kinase [K07649; EC 2.7.13.3]
- HEP74_00800: DNA-binding response regulator [K07774]
- HEP74_00496: heme
- HEP74_00001: chromosomal replication initiator protein DnaA [K02313]
- HEP74_03454: non-ribosomal peptide synthetase [K03367; EC 6.1.1.13]
- HEP74_03455: hypothetical protein [K14188; EC 6.1.1.13]
- HEP74_02739: bifunctional lysylphosphatidylglycerol flippase/synthetase MprF [K14205; EC 2.3.2.3]
- HEP74_00528: D-alanyl-D-alanine dipeptidase [K08641; EC 3.4.13.22]
- HEP74_02926: peptidase [K07260; EC 3.4.17.14]
- HEP74_00695: DNA-binding response regulator [K08083]
- HEP74_00351: ABC transporter ATP-binding protein [K09697; EC 7.2.2.4]
- HEP74_00352: ABC transporter permease [K09696]
- sirA (HEP74_01937): DNA-binding response regulator [K07689]
- HEP74_02346: carbon storage regulator [K03563]
- HEP74_01213: serine hydrolase [K01467; EC 3.5.2.6]

The pathway described above: Two-component system - Xanthomonas sp. SS
KEGG pathway xas02020
Class: Environmental Information Processing > Signal transduction

Two-component signal transduction systems enable bacteria to sense, respond, and adapt to changes in their environment or in their intracellular state. Each two-component system consists of a sensor protein-histidine kinase (HK) and a response regulator (RR). In the prototypical two-component pathway, the sensor HK phosphorylates its own conserved His residue in response to a signal(s) in the environment. Subsequently, the phosphoryl group of HK is transferred onto a specific Asp residue on the RR. The activated RR can then effect changes in cellular physiology, often by regulating gene expression. Two-component pathways thus often enable cells to sense and respond to stimuli by inducing changes in transcription.
